Amino Acid Metabolism in Streptomyces pathocidini NRRL B 24287
Subsystem of EMBL GEMs Streptomyces pathocidini NRRL B 24287, a genome-scale metabolic model of Streptomyces pathocidini NRRL B 24287. It holds 3 reactions and 5 genes.
The model file names no subsystems; reactions are grouped by the subsystem or pathway that their identifiers have in BiGG, VMH, KEGG or MetaCyc, so a group may be only a fragment of its pathway.

reaction | equation | compartment | EC | gene rule | PMID
L-alanine dehydrogenase | L-Alanine + H2O + NAD+ → H+ + NADH + Ammonium + Pyruvate | cytosol | 1.4.1.1 | WP_055471108.1 | -
Pyridoxal-5-phosphate synthase | Glyceraldehyde 3-phosphate + L-Glutamine + Alpha-D-Ribose 5-phosphate → L-Glutamate + H+ + 3 H2O + Phosphate + Pyridoxal 5'-phosphate | cytosol | - | WP_055471863.1 and WP_055471864.1 | -
Ornithine transacetylase | N2-Acetyl-L-ornithine + L-Glutamate ⇌ N-Acetyl-L-glutamate + Ornithine | cytosol | 2.3.1.35 | WP_055470299.1 or WP_055473947.1 | -

Genes: WP_055471108.1, WP_055470299.1, WP_055473947.1, WP_055471863.1, WP_055471864.1